Organism: Streptomyces palmae. Proteins placed by automatic annotation (unreviewed entries).

Sub-pathway: L-leucine from 3-methyl-2-oxobutanoate
Step 1 of 4: 2-isopropylmalate synthase (EC 2.3.3.13). Genes: leuA (E4099_18840, A0A4Z0HA10)
  3-methyl-2-oxobutanoate + acetyl-CoA + H2O = (2S)-2-isopropylmalate + CoA + H(+) [RHEA:21524]
Step 2 of 4: 3-isopropylmalate dehydratase (EC 4.2.1.33). Genes: leuC (E4099_06350, A0A4Z0HAV5), leuD (E4099_06355, A0A4Z0HE40)
  (2R,3S)-3-isopropylmalate = (2S)-2-isopropylmalate [RHEA:32287]
Step 3 of 4: 3-isopropylmalate dehydrogenase (EC 1.1.1.85). Genes: leuB (E4099_17425, A0A4Z0H7V7)
  (2R,3S)-3-isopropylmalate + NAD(+) = 4-methyl-2-oxopentanoate + CO2 + NADH [RHEA:32271]
Step 4 of 4: branched-chain-amino-acid transaminase (EC 2.6.1.42). Genes: E4099_17420 (A0A4Z0HAS2)
  L-leucine + 2-oxoglutarate = 4-methyl-2-oxopentanoate + L-glutamate [RHEA:18321]
  L-valine + 2-oxoglutarate = 3-methyl-2-oxobutanoate + L-glutamate [RHEA:24813]
  L-isoleucine + 2-oxoglutarate = (S)-3-methyl-2-oxopentanoate + L-glutamate [RHEA:24801]

Pathway: L-leucine biosynthesis (amino-acid biosynthesis) in Streptomyces palmae.
